Organism: Duganella flavida. Proteins placed by automatic annotation (unreviewed entries).

Sub-pathway: N-formimidoyl-L-glutamate from L-histidine
Step 1 of 3: histidine ammonia-lyase (EC 4.3.1.3). Genes: hutH (GTP46_23450, A0A6L8KIL4)
  L-histidine = trans-urocanate + NH4(+) [RHEA:21232]
Step 2 of 3: urocanate hydratase (EC 4.2.1.49). Genes: hutU (GTP46_23455, A0A6L8KDT1)
  4-imidazolone-5-propanoate = trans-urocanate + H2O [RHEA:13101]
Step 3 of 3: imidazolonepropionase (EC 3.5.2.7). Genes: hutI (GTP46_23430, A0A6L8KHC2)
  4-imidazolone-5-propanoate + H2O = N-formimidoyl-L-glutamate [RHEA:23660]

Pathway: L-histidine degradation into L-glutamate (amino-acid degradation) in Duganella flavida.
